# vitamin D signaling pathway

Organism: Sus scrofa
Source: Rat Genome Database Pathway Ontology annotations
Evidence codes: ISO sequence orthology

The active vitamin D metabolite plays important roles in cell growth and differentiation and in immunity. Its receptor is a transcription factor nuclear receptor.

Genes annotated directly (1):
- NCOA6 (nuclear receptor coactivator 6): ISO PMID:10866662

Identifier: PW:0001013
Parent terms: is a transcription factor mediated signaling pathway; is a vitamin and vitamin metabolites signaling pathway; is a transcription pathway via transcription factor mediated signaling
